L-phenylalanine degradation in Pseudoxanthomonas composti

Class: Amino-acid degradation. Proteins placed by automatic annotation (unreviewed entries).

Sub-pathway: acetoacetate and fumarate from L-phenylalanine
Step 1 of 6: phenylalanine 4-monooxygenase (EC 1.14.16.1). Genes: EPA99_09260 (A0A4Q1JXI6)
  (6R)-L-erythro-5,6,7,8-tetrahydrobiopterin + L-phenylalanine + O2 = (4aS,6R)-4a-hydroxy-L-erythro-5,6,7,8-tetrahydrobiopterin + L-tyrosine [RHEA:20273]
Step 4 of 6: homogentisate 1,2-dioxygenase (EC 1.13.11.5). Genes: hmgA (EPA99_14555, A0A4Q1JSI3)
  homogentisate + O2 = 4-maleylacetoacetate + H(+) [RHEA:15449]
